Pyridoxal 5'-phosphate biosynthesis in Amycolatopsis coloradensis

Class: Cofactor biosynthesis. Proteins placed by automatic annotation (unreviewed entries).

Member: pyridoxal 5'-phosphate synthase (glutamine hydrolyzing) (EC 4.3.3.6). Genes: pdxS (BS329_16835, A0A1R0KTS3)
  aldehydo-D-ribose 5-phosphate + D-glyceraldehyde 3-phosphate + L-glutamine = pyridoxal 5'-phosphate + L-glutamate + phosphate + 3 H2O + H(+) [RHEA:31507]
Member: pyridoxal 5'-phosphate synthase (glutamine hydrolyzing) (EC 4.3.3.6); glutaminase (EC 3.5.1.2). Genes: pdxT (BS329_16650, A0A1R0KTP1)
  aldehydo-D-ribose 5-phosphate + D-glyceraldehyde 3-phosphate + L-glutamine = pyridoxal 5'-phosphate + L-glutamate + phosphate + 3 H2O + H(+) [RHEA:31507]
  L-glutamine + H2O = L-glutamate + NH4(+) [RHEA:15889]
